# One carbon pool by folate - Pandoraea norimbergensis
KEGG pathway pnr00670
Organism: Pandoraea norimbergensis (Prokaryotes > Bacteria > Betaproteobacteria > Pandoraea)
Genes are placed on KEGG's reference pathway by orthology. The organism may not use every step.
Class: Metabolism > Metabolism of cofactors and vitamins

C1-unit interconversion, prokaryotes (module M00140, partly present):
Step 1: Tetrahydrofolate <=> 5,10-Methylenetetrahydrofolate. 5,10-Methylenetetrahydrofolate + Glycine + H2O <=> Tetrahydrofolate + L-Serine (R00945, EC 2.1.2.1). Catalysed by glycine hydroxymethyltransferase: glyA (AT302_14950).
Step 2: 5,10-Methylenetetrahydrofolate <=> 5,10-Methenyltetrahydrofolate. 5,10-Methylenetetrahydrofolate + NADP+ <=> 5,10-Methenyltetrahydrofolate + NADPH (R01220, EC 1.5.1.5). Catalysed by methylenetetrahydrofolate dehydrogenase (NADP+) / methenyltetrahydrofolate cyclohydrolase: AT302_23905.
Step 3: 5,10-Methenyltetrahydrofolate <=> 10-Formyltetrahydrofolate. 5,10-Methenyltetrahydrofolate + H2O <=> 10-Formyltetrahydrofolate + H+ (R01655, EC 3.5.4.9). Catalysed by methylenetetrahydrofolate dehydrogenase (NADP+) / methenyltetrahydrofolate cyclohydrolase: AT302_23905.
Step 4: 10-Formyltetrahydrofolate <=> Tetrahydrofolate. Reaction R00943. No gene is listed for this step.

Further reactions:
- 5-Methyltetrahydrofolate <=> Tetrahydrofolate. 5-Methyltetrahydrofolate + L-Homocysteine <=> Tetrahydrofolate + L-Methionine (R00946, EC 2.1.1.13). Catalysed by 5-methyltetrahydrofolate--homocysteine methyltransferase: AT302_10340, AT302_10345.
- Tetrahydrofolate <=> 5,10-Methylenetetrahydrofolate. [Protein]-S8-aminomethyldihydrolipoyllysine + Tetrahydrofolate <=> Dihydrolipoylprotein + 5,10-Methylenetetrahydrofolate + Ammonia (R04125, EC 2.1.2.10). Catalysed by glycine cleavage system T protein (aminomethyltransferase): AT302_07310.
- 5,10-Methylenetetrahydrofolate <=> Dihydrofolate. dUMP + 5,10-Methylenetetrahydrofolate <=> Dihydrofolate + dTMP (R02101, EC 2.1.1.45). Catalysed by thymidylate synthase: AT302_25230.
- Dihydrofolate <=> Tetrahydrofolate. Tetrahydrofolate + NAD+ <=> Dihydrofolate + NADH + H+ (R00936, EC 1.5.1.3). Catalysed by dihydrofolate reductase: AT302_25235.
- Dihydrofolate <=> Tetrahydrofolate. Tetrahydrofolate + NADP+ <=> Dihydrofolate + NADPH + H+ (R00939, EC 1.5.1.3). Catalysed by dihydrofolate reductase: AT302_25235.
- 5,10-Methylenetetrahydrofolate => 5-Methyltetrahydrofolate. 5-Methyltetrahydrofolate + NAD+ <=> 5,10-Methylenetetrahydrofolate + NADH + H+ (R07168, EC 1.5.1.54). Catalysed by methylenetetrahydrofolate reductase (NADH): AT302_09410.
- 5,10-Methenyltetrahydrofolate => Folinic acid. Folinic acid <=> 5,10-Methenyltetrahydrofolate + H2O (R02300, EC 2.1.2.10). Catalysed by glycine cleavage system T protein (aminomethyltransferase): AT302_07310.
- Folinic acid => 5,10-Methenyltetrahydrofolate. ATP + Folinic acid + H+ <=> ADP + Orthophosphate + 5,10-Methenyltetrahydrofolate (R02301, EC 6.3.3.2). Catalysed by 5-formyltetrahydrofolate cyclo-ligase: AT302_09620.
- 5,10-Methenyltetrahydrofolate => Tetrahydrofolate. 5'-Phosphoribosylglycinamide + 5,10-Methenyltetrahydrofolate + H2O <=> 5'-Phosphoribosyl-N-formylglycinamide + Tetrahydrofolate (R04326, EC 2.1.2.2). Catalysed by phosphoribosylglycinamide formyltransferase 1: AT302_02700.
- 10-Formyltetrahydrofolate => Tetrahydrofolate. 10-Formyltetrahydrofolate + H2O <=> Formate + Tetrahydrofolate (R00944, EC 3.5.1.10). Catalysed by formyltetrahydrofolate deformylase: AT302_11200.
- 10-Formyltetrahydrofolate => Tetrahydrofolate. L-Methionyl-tRNA + 10-Formyltetrahydrofolate <=> Tetrahydrofolate + N-Formylmethionyl-tRNA (R03940, EC 2.1.2.9). Catalysed by methionyl-tRNA formyltransferase: AT302_08910, AT302_22640.
- 10-Formyltetrahydrofolate <=> Tetrahydrofolate. 10-Formyltetrahydrofolate + 5'-Phosphoribosylglycinamide <=> Tetrahydrofolate + 5'-Phosphoribosyl-N-formylglycinamide (R04325, EC 2.1.2.2). Catalysed by phosphoribosylglycinamide formyltransferase 1: AT302_02700.
- 10-Formyltetrahydrofolate <=> Tetrahydrofolate. 10-Formyltetrahydrofolate + 1-(5'-Phosphoribosyl)-5-amino-4-imidazolecarboxamide <=> Tetrahydrofolate + 1-(5'-Phosphoribosyl)-5-formamido-4-imidazolecarboxamide (R04560, EC 2.1.2.3). Catalysed by phosphoribosylaminoimidazolecarboxamide formyltransferase / IMP cyclohydrolase: AT302_04825.
- Folate => Tetrahydrofolate. Tetrahydrofolate + 2 NAD+ <=> Folate + 2 NADH + 2 H+ (R00937, EC 1.5.1.3). Catalysed by dihydrofolate reductase: AT302_25235.
- Folate => Tetrahydrofolate. Tetrahydrofolate + 2 NADP+ <=> Folate + 2 NADPH + 2 H+ (R00940, EC 1.5.1.3). Catalysed by dihydrofolate reductase: AT302_25235.
- Folate <=> Dihydrofolate. Dihydrofolate + NAD+ <=> Folate + NADH + H+ (R02235, EC 1.5.1.3). Catalysed by dihydrofolate reductase: AT302_25235.
- Folate <=> Dihydrofolate. Dihydrofolate + NADP+ <=> Folate + NADPH + H+ (R02236, EC 1.5.1.3). Catalysed by dihydrofolate reductase: AT302_25235.

Modules complete in this genome:
- Tetrahydrofolate biosynthesis, GTP => THF (M00126)
- Glycine cleavage system (M00621)
